Organism: Mycobacterium shigaense. Proteins placed by automatic annotation (unreviewed entries).

Sub-pathway: L-homocysteine from O-succinyl-L-homoserine
Step 1 of 1. Genes: metZ (MSG_00588, A0A1Z4ECS8)
  O-succinyl-L-homoserine + hydrogen sulfide = L-homocysteine + succinate [RHEA:27826]

Sub-pathway: L-homoserine from L-aspartate
Step 1 of 3: aspartate kinase (EC 2.7.2.4). Genes: ask (MSG_04716, A0A1Z4EPE4)
  L-aspartate + ATP = 4-phospho-L-aspartate + ADP [RHEA:23776]
Step 2 of 3: aspartate-semialdehyde dehydrogenase (EC 1.2.1.11). Genes: asd (MSG_04715, A0A1Z4EPA1)
  L-aspartate 4-semialdehyde + phosphate + NADP(+) = 4-phospho-L-aspartate + NADPH + H(+) [RHEA:24284]
Step 3 of 3: homoserine dehydrogenase (EC 1.1.1.3). Genes: hom (MSG_03681, A0A1Z4ELI5)
  L-homoserine + NAD(+) = L-aspartate 4-semialdehyde + NADH + H(+) [RHEA:15757]
  L-homoserine + NADP(+) = L-aspartate 4-semialdehyde + NADPH + H(+) [RHEA:15761]

Sub-pathway: L-methionine from L-homocysteine (MetE route)
Step 1 of 1: 5-methyltetrahydropteroyltriglutamate--homocysteine S-methyltransferase (EC 2.1.1.14). Genes: metE (MSG_03877, A0A1Z4ELX1)
  5-methyltetrahydropteroyltri-L-glutamate + L-homocysteine = tetrahydropteroyltri-L-glutamate + L-methionine [RHEA:21196]

Sub-pathway: L-methionine from L-homocysteine (MetH route)
Step 1 of 1: methionine synthase (EC 2.1.1.13). Genes: MSG_03001 (A0A1Z4EJM7)
  (6S)-5-methyl-5,6,7,8-tetrahydrofolate + L-homocysteine = (6S)-5,6,7,8-tetrahydrofolate + L-methionine [RHEA:11172]

Sub-pathway: O-acetyl-L-homoserine from L-homoserine
Step 1 of 1: homoserine O-acetyltransferase (EC 2.3.1.31). Genes: metX (MSG_01089, A0A1Z4EE74)
  L-homoserine + acetyl-CoA = O-acetyl-L-homoserine + CoA [RHEA:13701]

Pathway: L-methionine biosynthesis via de novo pathway (amino-acid biosynthesis) in Mycobacterium shigaense.
